pyruvate fermentation to lactate

Organism: Streptococcus pneumoniae D39
Source: SPNE373153Cyc 17.0 (computationally predicted pathway/genome database)

Reaction steps:
1. pyruvate + NADH + H+ => (S)-lactate + NAD+ (EC 1.1.1.27; L-LACTATE-DEHYDROGENASE-RXN)
   enzyme: L-lactate dehydrogenase, encoded by ldh (SPD_1078); located in cytoplasm

Genes (1): ldh

Identifier: PWY-5481
Pathway class: Pyruvate Fermentation
Linked pathways: pyruvate -> glycolysis III (glucokinase)
Evidence: computational
